Organism: Phyllostachys edulis
Source: MapMan bin assignment (PLAZA 5.0)

Genes assigned to this bin (10):
PH02Gene00801, PH02Gene17585, PH02Gene19663, PH02Gene29716, PH02Gene29913, PH02Gene31612, PH02Gene31990, PH02Gene36093, PH02Gene37943, PH02Gene39326

MapMan bin: Photosynthesis > CAM/C4 photosynthesis > phosphoenolpyruvate (PEP) carboxylase activity > PEP carboxylase
Identifier: 1.4.1.1
Parent bin: Photosynthesis > CAM/C4 photosynthesis > phosphoenolpyruvate (PEP) carboxylase activity
